One subsystem of 9305 (GEMsforTrophicLevels), a genome-scale metabolic model of Sarcophilus harrisii: 66 reactions and 53 genes.

reaction | equation | compartment | EC | gene rule | PMID
Unspecific Monooxygenase | 2 H+ + O2 + testosterone -> 19-hydroxytestosterone + H2O | cytosol | 1.14.14.1 | LOC100917074 or LOC100922197 or LOC100925276 or LOC111719596 or LOC100923691 or LOC111719567 or LOC100925532 or ENSSHAG00000004221 or LOC100916556 or LOC100931836 or LOC100913664 or LOC100934899 or LOC100918011 or LOC100929873 or LOC100926939 or LOC100916811 or LOC100935353 or LOC100931571 or ENSSHAG00000025993 or LOC116421952 | -
HMR_2030 | 19-hydroxytestosterone + 2 H+ + O2 -> 19-oxo-testosterone + 2 H2O | cytosol | 1.14.14.1 | LOC100917074 or LOC100922197 or LOC100925276 or LOC111719596 or LOC100923691 or LOC111719567 or LOC100925532 or ENSSHAG00000004221 or LOC100916556 or LOC100931836 or LOC100913664 or LOC100934899 or LOC100918011 or LOC100929873 or LOC100926939 or LOC100916811 or LOC100935353 or LOC100931571 or ENSSHAG00000025993 or LOC116421952 | -
HMR_2031 | 19-oxo-testosterone + NADPH + O2 -> estradiol-17beta + formate + H2O + NADP+ | cytosol | 1.14.14.1 | LOC100917074 or LOC100922197 or LOC100925276 or LOC111719596 or LOC100923691 or LOC111719567 or LOC100925532 or ENSSHAG00000004221 or LOC100916556 or LOC100931836 or LOC100913664 or LOC100934899 or LOC100918011 or LOC100929873 or LOC100926939 or LOC100916811 or LOC100935353 or LOC100931571 or ENSSHAG00000025993 or LOC116421952 | -
HMR_2042 | estradiol-17beta + H+ + NADPH + O2 -> 2-hydroxyestradiol-17beta + H2O + NADP+ | cytosol | 1.14.14.1 | LOC100917074 or LOC100922197 or LOC100925276 or LOC111719596 or LOC100923691 or LOC111719567 or LOC100925532 or ENSSHAG00000004221 or LOC100916556 or LOC100931836 or LOC100913664 or LOC100934899 or LOC100918011 or LOC100929873 or LOC100926939 or LOC100916811 or LOC100935353 or LOC100931571 or ENSSHAG00000025993 or LOC116421952 | 9380738
HMR_2044 | 2-hydroxy-3-methoxy-17beta-estradiol + H+ + SAH <-> 2-hydroxyestradiol-17beta + SAM | cytosol | 2.1.1.6 | LRRC51 or LOC100933041 or COMT | 9380738, 11559542
HMR_2045 | 2-hydroxyestradiol-17beta + SAM <-> 2-methoxyestradiol-17beta + H+ + SAH | cytosol | 2.1.1.6 | LRRC51 or LOC100933041 or COMT | 11559542
HMR_2099 | 17beta-estradiol-2,3-semiquinone + 2 H2O <-> 2-hydroxyestradiol-17beta + H+ + H2O2 | cytosol | 1.11.1.7, 1.11.1.8, 1.11.2.2 | LOC100918289 or LPO or EPX or TPO or PRDX6 | -
HMR_2046 | estradiol-17beta + H+ + NADPH + O2 -> 4-hydroxy-17beta-estradiol + H2O + NADP+ | cytosol | 1.14.13.67 | LOC100918011 | 1449532, 9380738
HMR_2048 | 4-hydroxy-17beta-estradiol + SAM <-> 4-methoxy-17beta-estradiol + H+ + SAH | cytosol | 2.1.1.6 | LRRC51 or LOC100933041 or COMT | 9380738, 11559542
Peroxidase | 17beta-estradiol-3,4-semiquinone + 2 H2O <-> 4-hydroxy-17beta-estradiol + H2O2 | cytosol | 1.11.1.7, 1.11.1.8, 1.11.2.2 | LOC100918289 or LPO or EPX or TPO or PRDX6 | -
HMR_2032 | 4-androstene-3,17-dione + 2 H+ + O2 -> 19-hydroxyandrostenedione + H2O | cytosol | 1.14.14.1 | LOC100917074 or LOC100922197 or LOC100925276 or LOC111719596 or LOC100923691 or LOC111719567 or LOC100925532 or ENSSHAG00000004221 or LOC100916556 or LOC100931836 or LOC100913664 or LOC100934899 or LOC100918011 or LOC100929873 or LOC100926939 or LOC100916811 or LOC100935353 or LOC100931571 or ENSSHAG00000025993 or LOC116421952 | -
HMR_2033 | 19-hydroxyandrostenedione + 2 H+ + O2 -> 19-oxoandrostenedione + 2 H2O | cytosol | 1.14.14.1 | LOC100917074 or LOC100922197 or LOC100925276 or LOC111719596 or LOC100923691 or LOC111719567 or LOC100925532 or ENSSHAG00000004221 or LOC100916556 or LOC100931836 or LOC100913664 or LOC100934899 or LOC100918011 or LOC100929873 or LOC100926939 or LOC100916811 or LOC100935353 or LOC100931571 or ENSSHAG00000025993 or LOC116421952 | -
HMR_2034 | 19-oxoandrostenedione + NADPH + O2 -> estrone + formate + H2O + NADP+ | cytosol | 1.14.14.1 | LOC100917074 or LOC100922197 or LOC100925276 or LOC111719596 or LOC100923691 or LOC111719567 or LOC100925532 or ENSSHAG00000004221 or LOC100916556 or LOC100931836 or LOC100913664 or LOC100934899 or LOC100918011 or LOC100929873 or LOC100926939 or LOC100916811 or LOC100935353 or LOC100931571 or ENSSHAG00000025993 or LOC116421952 | -
HMR_2036 | estrone + H+ + NADPH -> estradiol-17beta + NADP+ | cytosol | 1.1.1.62 | LOC100931687 or HSD17B7 or HSD17B1 or SLC39A7 or HSD17B12 or HSD17B11 or HSD17B2 | 19027824
HMR_2037 | estrone + PAPS -> estrone 3-sulfate + H+ + PAP | cytosol | 2.8.2.4 | LOC100915994 | -
HMR_2038 | estrone 3-sulfate + H2O -> estrone + H+ + sulfate | cytosol | 3.1.6.1, 3.1.6.2 | ARSL or STS or LOC100931042 | -
HMR_2049 | estrone + H+ + NADPH + O2 -> 4-hydroxyestrone + H2O + NADP+ | cytosol | 1.14.13.67 | LOC100918011 | 9380738, 1449532
HMR_2052 | 4-hydroxyestrone + SAM <-> 4-methoxyestrone + H+ + SAH | cytosol | 2.1.1.6 | LRRC51 or LOC100933041 or COMT | 9380738, 11559542
HMR_2076 | 4-hydroxyestrone + H+ + H2O2 <-> estrone-3,4-semiquinone + 2 H2O | cytosol | 1.11.1.7, 1.11.1.8, 1.11.2.2 | LOC100918289 or LPO or EPX or TPO or PRDX6 | -
HMR_2079 | estrone-3,4-semiquinone + O2 -> estrone-3,4-quinone + H+ + O2- | cytosol | - | - | 9380738
HMR_2083 | 4-hydroxyestrone-2-S-glutathione <-> estrone-3,4-quinone + GSH | cytosol | 2.5.1.18 | GSTT2B or GSTK1 or LOC100927430 or LOC100927944 or MGST3 or GSTO1 or LOC100913363 or LOC100915266 or ENSSHAG00000026000 or MGST2 or MGST1 or GSTZ1 or HPGDS or LOC116420449 | 9380738, 12119004
HMR_2068 | 2-hydroxyestrone-1-S-glutathione <-> estrone-2,3-quinone + GSH | cytosol | 2.5.1.18 | GSTT2B or GSTK1 or LOC100927430 or LOC100927944 or MGST3 or GSTO1 or LOC100913363 or LOC100915266 or ENSSHAG00000026000 or MGST2 or MGST1 or GSTZ1 or HPGDS or LOC116420449 | 9380738, 12119004
HMR_2072 | 2-hydroxyestrone-4-S-glutathione <-> estrone-2,3-quinone + GSH | cytosol | 2.5.1.18 | GSTT2B or GSTK1 or LOC100927430 or LOC100927944 or MGST3 or GSTO1 or LOC100913363 or LOC100915266 or ENSSHAG00000026000 or MGST2 or MGST1 or GSTZ1 or HPGDS or LOC116420449 | 9380738
HMR_2095 | 17beta-estradiol-3,4-quinone + GSH <-> 4-hydroxy-17beta-estradiol-2-S-glutathione | cytosol | 2.5.1.18 | GSTT2B or GSTK1 or LOC100927430 or LOC100927944 or MGST3 or GSTO1 or LOC100913363 or LOC100915266 or ENSSHAG00000026000 or MGST2 or MGST1 or GSTZ1 or HPGDS or LOC116420449 | 12119004, 9380738
HMR_2106 | 17beta-estradiol-2,3-quinone + GSH <-> 2-hydroxy-17beta-estradiol-4-S-glutathione | cytosol | 2.5.1.18 | GSTT2B or GSTK1 or LOC100927430 or LOC100927944 or MGST3 or GSTO1 or LOC100913363 or LOC100915266 or ENSSHAG00000026000 or MGST2 or MGST1 or GSTZ1 or HPGDS or LOC116420449 | 9705753
HMR_2110 | 17beta-estradiol-2,3-quinone + GSH <-> 2-hydroxy-17beta-estradiol-1-S-glutathione | cytosol | 2.5.1.18 | GSTT2B or GSTK1 or LOC100927430 or LOC100927944 or MGST3 or GSTO1 or LOC100913363 or LOC100915266 or ENSSHAG00000026000 or MGST2 or MGST1 or GSTZ1 or HPGDS or LOC116420449 | 9380738
HMR_2053 | estrone + H+ + NADPH + O2 -> 16alpha-hydroxyestrone + H2O + NADP+ | cytosol | 1.14.14.1 | LOC100917074 or LOC100922197 or LOC100925276 or LOC111719596 or LOC100923691 or LOC111719567 or LOC100925532 or ENSSHAG00000004221 or LOC100916556 or LOC100931836 or LOC100913664 or LOC100934899 or LOC100918011 or LOC100929873 or LOC100926939 or LOC100916811 or LOC100935353 or LOC100931571 or ENSSHAG00000025993 or LOC116421952 | 12038704, 10337002
HMR_2055 | estrone + H+ + NADPH + O2 -> 2-hydroxyestrone + H2O + NADP+ | cytosol | 1.14.13.67 | LOC100918011 | 9380738, 1449532
HMR_2058 | 2-hydroxyestrone + SAM <-> 2-methoxyestrone + H+ + SAH | cytosol | 2.1.1.6 | LRRC51 or LOC100933041 or COMT | 11559542, 9380738
HMR_2060 | 2-hydroxy-3-methoxyestrone + H+ + SAH <-> 2-hydroxyestrone + SAM | cytosol | 2.1.1.6 | LRRC51 or LOC100933041 or COMT | 9380738, 11559542
HMR_2061 | 2-hydroxyestrone + H+ + H2O2 <-> estrone-2,3-semiquinone + 2 H2O | cytosol | 1.11.1.7, 1.11.1.8, 1.11.2.2 | LOC100918289 or LPO or EPX or TPO or PRDX6 | -
HMR_2064 | estrone-2,3-semiquinone + O2 -> estrone-2,3-quinone + H+ + O2- | cytosol | - | - | 9380738
HMR_2043 | estradiol-17beta + H+ + NADPH + O2 -> 2-hydroxyestradiol-17beta + H2O + NADP+ | endoplasmic reticulum | 1.14.14.1 | LOC100917074 or LOC100922197 or LOC100925276 or LOC111719596 or LOC100923691 or LOC111719567 or LOC100925532 or ENSSHAG00000004221 or LOC100916556 or LOC100931836 or LOC100913664 or LOC100934899 or LOC100918011 or LOC100929873 or LOC100926939 or LOC100916811 or LOC100935353 or LOC100931571 or ENSSHAG00000025993 or LOC116421952 | 9380738
HMR_2047 | estradiol-17beta + H+ + NADPH + O2 -> 4-hydroxy-17beta-estradiol + H2O + NADP+ | endoplasmic reticulum | 1.14.13.67 | LOC100918011 | 1449532, 9380738
HMR_2050 | estrone + H+ + NADPH + O2 -> 4-hydroxyestrone + H2O + NADP+ | lysosome | 1.14.13.67 | LOC100918011 | 9380738, 1449532
HMR_2077 | 4-hydroxyestrone + H+ + H2O2 <-> estrone-3,4-semiquinone + 2 H2O | lysosome | 1.11.1.7, 1.11.1.8, 1.11.2.2 | LOC100918289 or LPO or EPX or TPO or PRDX6 | -
HMR_2051 | estrone + H+ + NADPH + O2 -> 4-hydroxyestrone + H2O + NADP+ | endoplasmic reticulum | 1.14.13.67 | LOC100918011 | 9380738, 1449532
HMR_2078 | 4-hydroxyestrone + H+ + H2O2 <-> estrone-3,4-semiquinone + 2 H2O | endoplasmic reticulum | 1.11.1.7, 1.11.1.8, 1.11.2.2 | LOC100918289 or LPO or EPX or TPO or PRDX6 | -
HMR_2054 | estrone + H+ + NADPH + O2 -> 16alpha-hydroxyestrone + H2O + NADP+ | endoplasmic reticulum | 1.14.14.1 | LOC100917074 or LOC100922197 or LOC100925276 or LOC111719596 or LOC100923691 or LOC111719567 or LOC100925532 or ENSSHAG00000004221 or LOC100916556 or LOC100931836 or LOC100913664 or LOC100934899 or LOC100918011 or LOC100929873 or LOC100926939 or LOC100916811 or LOC100935353 or LOC100931571 or ENSSHAG00000025993 or LOC116421952 | 12038704, 10337002
HMR_2056 | estrone + H+ + NADPH + O2 -> 2-hydroxyestrone + H2O + NADP+ | lysosome | 1.14.13.67 | LOC100918011 | 9380738, 1449532
HMR_2062 | 2-hydroxyestrone + H+ + H2O2 <-> estrone-2,3-semiquinone + 2 H2O | lysosome | 1.11.1.7, 1.11.1.8, 1.11.2.2 | LOC100918289 or LPO or EPX or TPO or PRDX6 | -
HMR_2057 | estrone + H+ + NADPH + O2 -> 2-hydroxyestrone + H2O + NADP+ | endoplasmic reticulum | 1.14.13.67 | LOC100918011 | 9380738, 1449532
HMR_2059 | 2-hydroxyestrone + SAM <-> 2-methoxyestrone + H+ + SAH | endoplasmic reticulum | 2.1.1.6 | LRRC51 or LOC100933041 or COMT | 11559542, 9380738
HMR_2063 | 2-hydroxyestrone + H+ + H2O2 <-> estrone-2,3-semiquinone + 2 H2O | endoplasmic reticulum | 1.11.1.7, 1.11.1.8, 1.11.2.2 | LOC100918289 or LPO or EPX or TPO or PRDX6 | -
HMR_2069 | 2-hydroxyestrone-1-S-glutathione <-> estrone-2,3-quinone + GSH | mitochondria | 2.5.1.18 | GSTT2B or GSTK1 or LOC100927430 or LOC100927944 or MGST3 or GSTO1 or LOC100913363 or LOC100915266 or ENSSHAG00000026000 or MGST2 or MGST1 or GSTZ1 or HPGDS or LOC116420449 | 9380738, 12119004
HMR_2073 | 2-hydroxyestrone-4-S-glutathione <-> estrone-2,3-quinone + GSH | mitochondria | 2.5.1.18 | GSTT2B or GSTK1 or LOC100927430 or LOC100927944 or MGST3 or GSTO1 or LOC100913363 or LOC100915266 or ENSSHAG00000026000 or MGST2 or MGST1 or GSTZ1 or HPGDS or LOC116420449 | 9380738
HMR_2084 | 4-hydroxyestrone-2-S-glutathione <-> estrone-3,4-quinone + GSH | mitochondria | 2.5.1.18 | GSTT2B or GSTK1 or LOC100927430 or LOC100927944 or MGST3 or GSTO1 or LOC100913363 or LOC100915266 or ENSSHAG00000026000 or MGST2 or MGST1 or GSTZ1 or HPGDS or LOC116420449 | 9380738, 12119004
HMR_2096 | 17beta-estradiol-3,4-quinone + GSH <-> 4-hydroxy-17beta-estradiol-2-S-glutathione | mitochondria | 2.5.1.18 | GSTT2B or GSTK1 or LOC100927430 or LOC100927944 or MGST3 or GSTO1 or LOC100913363 or LOC100915266 or ENSSHAG00000026000 or MGST2 or MGST1 or GSTZ1 or HPGDS or LOC116420449 | 12119004, 9380738
HMR_2107 | 17beta-estradiol-2,3-quinone + GSH <-> 2-hydroxy-17beta-estradiol-4-S-glutathione | mitochondria | 2.5.1.18 | GSTT2B or GSTK1 or LOC100927430 or LOC100927944 or MGST3 or GSTO1 or LOC100913363 or LOC100915266 or ENSSHAG00000026000 or MGST2 or MGST1 or GSTZ1 or HPGDS or LOC116420449 | 9705753
HMR_2111 | 17beta-estradiol-2,3-quinone + GSH <-> 2-hydroxy-17beta-estradiol-1-S-glutathione | mitochondria | 2.5.1.18 | GSTT2B or GSTK1 or LOC100927430 or LOC100927944 or MGST3 or GSTO1 or LOC100913363 or LOC100915266 or ENSSHAG00000026000 or MGST2 or MGST1 or GSTZ1 or HPGDS or LOC116420449 | 9380738
HMR_2070 | 2-hydroxyestrone-1-S-glutathione <-> estrone-2,3-quinone + GSH | endoplasmic reticulum | 2.5.1.18 | GSTT2B or GSTK1 or LOC100927430 or LOC100927944 or MGST3 or GSTO1 or LOC100913363 or LOC100915266 or ENSSHAG00000026000 or MGST2 or MGST1 or GSTZ1 or HPGDS or LOC116420449 | 9380738, 12119004
HMR_2074 | 2-hydroxyestrone-4-S-glutathione <-> estrone-2,3-quinone + GSH | endoplasmic reticulum | 2.5.1.18 | GSTT2B or GSTK1 or LOC100927430 or LOC100927944 or MGST3 or GSTO1 or LOC100913363 or LOC100915266 or ENSSHAG00000026000 or MGST2 or MGST1 or GSTZ1 or HPGDS or LOC116420449 | 9380738
HMR_2085 | 4-hydroxyestrone-2-S-glutathione <-> estrone-3,4-quinone + GSH | endoplasmic reticulum | 2.5.1.18 | GSTT2B or GSTK1 or LOC100927430 or LOC100927944 or MGST3 or GSTO1 or LOC100913363 or LOC100915266 or ENSSHAG00000026000 or MGST2 or MGST1 or GSTZ1 or HPGDS or LOC116420449 | 9380738, 12119004
HMR_2097 | 17beta-estradiol-3,4-quinone + GSH <-> 4-hydroxy-17beta-estradiol-2-S-glutathione | endoplasmic reticulum | 2.5.1.18 | GSTT2B or GSTK1 or LOC100927430 or LOC100927944 or MGST3 or GSTO1 or LOC100913363 or LOC100915266 or ENSSHAG00000026000 or MGST2 or MGST1 or GSTZ1 or HPGDS or LOC116420449 | 12119004, 9380738
HMR_2108 | 17beta-estradiol-2,3-quinone + GSH <-> 2-hydroxy-17beta-estradiol-4-S-glutathione | endoplasmic reticulum | 2.5.1.18 | GSTT2B or GSTK1 or LOC100927430 or LOC100927944 or MGST3 or GSTO1 or LOC100913363 or LOC100915266 or ENSSHAG00000026000 or MGST2 or MGST1 or GSTZ1 or HPGDS or LOC116420449 | 9705753
HMR_2112 | 17beta-estradiol-2,3-quinone + GSH <-> 2-hydroxy-17beta-estradiol-1-S-glutathione | endoplasmic reticulum | 2.5.1.18 | GSTT2B or GSTK1 or LOC100927430 or LOC100927944 or MGST3 or GSTO1 or LOC100913363 or LOC100915266 or ENSSHAG00000026000 or MGST2 or MGST1 or GSTZ1 or HPGDS or LOC116420449 | 9380738
HMR_2071 | 2-hydroxyestrone-1-S-glutathione <-> estrone-2,3-quinone + GSH | peroxisome | 2.5.1.18 | GSTT2B or GSTK1 or LOC100927430 or LOC100927944 or MGST3 or GSTO1 or LOC100913363 or LOC100915266 or ENSSHAG00000026000 or MGST2 or MGST1 or GSTZ1 or HPGDS or LOC116420449 | 9380738, 12119004
HMR_2075 | 2-hydroxyestrone-4-S-glutathione <-> estrone-2,3-quinone + GSH | peroxisome | 2.5.1.18 | GSTT2B or GSTK1 or LOC100927430 or LOC100927944 or MGST3 or GSTO1 or LOC100913363 or LOC100915266 or ENSSHAG00000026000 or MGST2 or MGST1 or GSTZ1 or HPGDS or LOC116420449 | 9380738
HMR_2086 | 4-hydroxyestrone-2-S-glutathione <-> estrone-3,4-quinone + GSH | peroxisome | 2.5.1.18 | GSTT2B or GSTK1 or LOC100927430 or LOC100927944 or MGST3 or GSTO1 or LOC100913363 or LOC100915266 or ENSSHAG00000026000 or MGST2 or MGST1 or GSTZ1 or HPGDS or LOC116420449 | 9380738, 12119004
HMR_2098 | 17beta-estradiol-3,4-quinone + GSH <-> 4-hydroxy-17beta-estradiol-2-S-glutathione | peroxisome | 2.5.1.18 | GSTT2B or GSTK1 or LOC100927430 or LOC100927944 or MGST3 or GSTO1 or LOC100913363 or LOC100915266 or ENSSHAG00000026000 or MGST2 or MGST1 or GSTZ1 or HPGDS or LOC116420449 | 12119004, 9380738
HMR_2109 | 17beta-estradiol-2,3-quinone + GSH <-> 2-hydroxy-17beta-estradiol-4-S-glutathione | peroxisome | 2.5.1.18 | GSTT2B or GSTK1 or LOC100927430 or LOC100927944 or MGST3 or GSTO1 or LOC100913363 or LOC100915266 or ENSSHAG00000026000 or MGST2 or MGST1 or GSTZ1 or HPGDS or LOC116420449 | 9705753
HMR_2113 | 17beta-estradiol-2,3-quinone + GSH <-> 2-hydroxy-17beta-estradiol-1-S-glutathione | peroxisome | 2.5.1.18 | GSTT2B or GSTK1 or LOC100927430 or LOC100927944 or MGST3 or GSTO1 or LOC100913363 or LOC100915266 or ENSSHAG00000026000 or MGST2 or MGST1 or GSTZ1 or HPGDS or LOC116420449 | 9380738
Peroxidase | 17beta-estradiol-3,4-semiquinone + 2 H2O <-> 4-hydroxy-17beta-estradiol + H2O2 | lysosome | 1.11.1.7, 1.11.1.8, 1.11.2.2 | LOC100918289 or LPO or EPX or TPO or PRDX6 | -
HMR_2091 | 17beta-estradiol-3,4-semiquinone + O2 -> 17beta-estradiol-3,4-quinone + O2- | cytosol | - | - | 9380738
HMR_2100 | 17beta-estradiol-2,3-semiquinone + 2 H2O <-> 2-hydroxyestradiol-17beta + H+ + H2O2 | lysosome | 1.11.1.7, 1.11.1.8, 1.11.2.2 | LOC100918289 or LPO or EPX or TPO or PRDX6 | -
HMR_2102 | 17beta-estradiol-2,3-semiquinone + O2 -> 17beta-estradiol-2,3-quinone + H+ + O2- | cytosol | - | - | 9380738

Subsystem: Estrogen metabolism